Organism: Phyllostachys edulis
Source: MapMan bin assignment (PLAZA 5.0)

GID ubiquitination complex (36):
PH02Gene39825, PH02Gene43669, PH02Gene47878, PH02Gene33817, PH02Gene06232, PH02Gene23456, PH02Gene41406, PH02Gene43680, PH02Gene39860, PH02Gene11016, PH02Gene36723, PH02Gene41694, PH02Gene04086, PH02Gene09038, PH02Gene26697, PH02Gene36083, PH02Gene10117, PH02Gene28746, PH02Gene10119, PH02Gene33351, PH02Gene35195, PH02Gene44755, PH02Gene34382, PH02Gene19107, PH02Gene29254,
PH02Gene03615, PH02Gene28890, PH02Gene14201, PH02Gene39832, PH02Gene36085, PH02Gene01694, PH02Gene48234, PH02Gene46379, PH02Gene44119, PH02Gene10118, PH02Gene33835

MapMan bin: Protein homeostasis > ubiquitin-proteasome system > N-degron pathways > Pro/N-degron pathway
Identifier: 19.2.1.3
Parent bin: Protein homeostasis > ubiquitin-proteasome system > N-degron pathways
Child terms with annotated genes: Protein homeostasis > ubiquitin-proteasome system > N-degron pathways > Pro/N-degron pathway > GID ubiquitination complex (36)
